Ribosome - Pieris brassicae (large cabbage white) (part 1 of 2)
KEGG pathway pbx03010
Organism: Pieris brassicae (large cabbage white) (Eukaryotes > Animals > Insects > Lepidoptera)
The steps and any description are KEGG's general ones. This genome's genes are matched to them by orthology.
Class: Genetic Information Processing > Translation

## Genes
* 123718250: small subunit ribosomal RNA [K01979]
* 123718251: small subunit ribosomal RNA [K01979]
* 123718253: small subunit ribosomal RNA [K01979]
* 123718254: small subunit ribosomal RNA [K01979]
* 123718255: small subunit ribosomal RNA [K01979]
* 123718257: small subunit ribosomal RNA [K01979]
* 123718258: small subunit ribosomal RNA [K01979]
* 123718259: small subunit ribosomal RNA [K01979]
* 123718260: small subunit ribosomal RNA [K01979]
* 123718261: small subunit ribosomal RNA [K01979]
* 123719083: small subunit ribosomal RNA [K01979]
* 123719084: small subunit ribosomal RNA [K01979]
* 123719085: small subunit ribosomal RNA [K01979]
* 123719092: small subunit ribosomal RNA [K01979]
* 123719097: small subunit ribosomal RNA [K01979]
* 123719098: small subunit ribosomal RNA [K01979]
* 123719107: small subunit ribosomal RNA [K01979]
* 123719109: small subunit ribosomal RNA [K01979]
* 123719110: small subunit ribosomal RNA [K01979]
* 123719118: small subunit ribosomal RNA [K01979]
* 123719120: small subunit ribosomal RNA [K01979]
* 123719121: small subunit ribosomal RNA [K01979]
* 123719122: small subunit ribosomal RNA [K01979]
* 123719130: small subunit ribosomal RNA [K01979]
* 123719135: small subunit ribosomal RNA [K01979]
* 123719136: small subunit ribosomal RNA [K01979]
* 123719143: small subunit ribosomal RNA [K01979]
* 123719144: small subunit ribosomal RNA [K01979]
* 123719149: small subunit ribosomal RNA [K01979]
* 123719150: small subunit ribosomal RNA [K01979]
* 123719155: small subunit ribosomal RNA [K01979]
* 123719156: small subunit ribosomal RNA [K01979]
* 123719157: small subunit ribosomal RNA [K01979]
* 123719165: small subunit ribosomal RNA [K01979]
* 123719169: small subunit ribosomal RNA [K01979]
* 123719174: small subunit ribosomal RNA [K01979]
* 123719175: small subunit ribosomal RNA [K01979]
* 123719178: small subunit ribosomal RNA [K01979]
* 123719183: small subunit ribosomal RNA [K01979]
* 123719184: small subunit ribosomal RNA [K01979]
* 123719186: small subunit ribosomal RNA [K01979]
* 123719192: small subunit ribosomal RNA [K01979]
* 123719193: small subunit ribosomal RNA [K01979]
* 123719200: small subunit ribosomal RNA [K01979]
* 123719201: small subunit ribosomal RNA [K01979]
* 123719202: small subunit ribosomal RNA [K01979]
* 123719204: small subunit ribosomal RNA [K01979]
* 123719210: small subunit ribosomal RNA [K01979]
* 123719211: small subunit ribosomal RNA [K01979]
* 123719213: small subunit ribosomal RNA [K01979]
* 123719219: small subunit ribosomal RNA [K01979]
* 123719220: small subunit ribosomal RNA [K01979]
* 123719222: small subunit ribosomal RNA [K01979]
* 123719228: small subunit ribosomal RNA [K01979]
* 123719229: small subunit ribosomal RNA [K01979]
* 123719231: small subunit ribosomal RNA [K01979]
* 123719236: small subunit ribosomal RNA [K01979]
* 123719237: small subunit ribosomal RNA [K01979]
* 123719239: small subunit ribosomal RNA [K01979]
* 123719244: small subunit ribosomal RNA [K01979]
* 123719245: small subunit ribosomal RNA [K01979]
* 123719251: small subunit ribosomal RNA [K01979]
* 123719252: small subunit ribosomal RNA [K01979]
* 123719254: small subunit ribosomal RNA [K01979]
* 123719260: small subunit ribosomal RNA [K01979]
* 123719261: small subunit ribosomal RNA [K01979]
* 123719269: small subunit ribosomal RNA [K01979]
* 123719270: small subunit ribosomal RNA [K01979]
* 123719275: small subunit ribosomal RNA [K01979]
* 123719276: small subunit ribosomal RNA [K01979]
* 123719285: small subunit ribosomal RNA [K01979]
* 123719286: small subunit ribosomal RNA [K01979]
* 123719294: small subunit ribosomal RNA [K01979]
* 123719295: small subunit ribosomal RNA [K01979]
* 123719301: small subunit ribosomal RNA [K01979]
* 123719302: small subunit ribosomal RNA [K01979]
* 123719307: small subunit ribosomal RNA [K01979]
* 123719309: small subunit ribosomal RNA [K01979]
* 123719315: small subunit ribosomal RNA [K01979]
* 123719316: small subunit ribosomal RNA [K01979]
* 123719318: small subunit ribosomal RNA [K01979]
* 123719325: small subunit ribosomal RNA [K01979]
* 123719326: small subunit ribosomal RNA [K01979]
* 123719327: small subunit ribosomal RNA [K01979]
* 123719335: small subunit ribosomal RNA [K01979]
* 123719336: small subunit ribosomal RNA [K01979]
* 123719341: small subunit ribosomal RNA [K01979]
* 123719342: small subunit ribosomal RNA [K01979]
* 123719345: small subunit ribosomal RNA [K01979]
* 123719346: small subunit ribosomal RNA [K01979]
* 123719352: small subunit ribosomal RNA [K01979]
* 123719353: small subunit ribosomal RNA [K01979]
* 123719359: small subunit ribosomal RNA [K01979]
* 123719360: small subunit ribosomal RNA [K01979]
* 123719365: small subunit ribosomal RNA [K01979]
* 123719366: small subunit ribosomal RNA [K01979]
* 123719371: small subunit ribosomal RNA [K01979]
* 123719372: small subunit ribosomal RNA [K01979]
* 123719377: small subunit ribosomal RNA [K01979]
* 123719378: small subunit ribosomal RNA [K01979]
* 123719384: small subunit ribosomal RNA [K01979]
* 123719385: small subunit ribosomal RNA [K01979]
* 123719389: small subunit ribosomal RNA [K01979]
* 123719390: small subunit ribosomal RNA [K01979]
* 123719396: small subunit ribosomal RNA [K01979]
* 123719397: small subunit ribosomal RNA [K01979]
* 123719405: small subunit ribosomal RNA [K01979]
* 123719406: small subunit ribosomal RNA [K01979]
* 123719410: small subunit ribosomal RNA [K01979]
* 123719411: small subunit ribosomal RNA [K01979]
* 123719417: small subunit ribosomal RNA [K01979]
* 123719418: small subunit ribosomal RNA [K01979]
* 123719431: small subunit ribosomal RNA [K01979]
* 123719435: small subunit ribosomal RNA [K01979]
* 123719436: small subunit ribosomal RNA [K01979]
* 123719439: small subunit ribosomal RNA [K01979]
* 123719447: small subunit ribosomal RNA [K01979]
* 123719448: small subunit ribosomal RNA [K01979]
* 123719453: small subunit ribosomal RNA [K01979]
* 123719454: small subunit ribosomal RNA [K01979]
* 123719460: small subunit ribosomal RNA [K01979]
* 123719461: small subunit ribosomal RNA [K01979]
* 123719465: small subunit ribosomal RNA [K01979]
* 123719470: small subunit ribosomal RNA [K01979]
* 123719471: small subunit ribosomal RNA [K01979]
* 123719475: small subunit ribosomal RNA [K01979]
* 123719476: small subunit ribosomal RNA [K01979]
* 123719481: small subunit ribosomal RNA [K01979]
* 123719487: small subunit ribosomal RNA [K01979]
* 123719495: small subunit ribosomal RNA [K01979]
* 123719496: small subunit ribosomal RNA [K01979]
* 123719499: small subunit ribosomal RNA [K01979]
* 123719500: small subunit ribosomal RNA [K01979]
* 123719505: small subunit ribosomal RNA [K01979]
* 123719508: small subunit ribosomal RNA [K01979]
* 123719509: small subunit ribosomal RNA [K01979]
* 123719515: small subunit ribosomal RNA [K01979]
* 123719516: small subunit ribosomal RNA [K01979]
* 123719520: small subunit ribosomal RNA [K01979]
* 123719526: small subunit ribosomal RNA [K01979]
* 123719531: small subunit ribosomal RNA [K01979]
* 123719535: small subunit ribosomal RNA [K01979]
* 123719536: small subunit ribosomal RNA [K01979]
* 123719545: small subunit ribosomal RNA [K01979]
* 123719551: small subunit ribosomal RNA [K01979]
* 123719556: small subunit ribosomal RNA [K01979]
* 123719559: small subunit ribosomal RNA [K01979]
* 123719561: small subunit ribosomal RNA [K01979]
* 123719570: small subunit ribosomal RNA [K01979]
* 123719571: small subunit ribosomal RNA [K01979]
* 123719572: small subunit ribosomal RNA [K01979]
* 123719573: small subunit ribosomal RNA [K01979]
* 123719575: small subunit ribosomal RNA [K01979]
* 123719577: small subunit ribosomal RNA [K01979]
* 123719578: small subunit ribosomal RNA [K01979]
* 123719579: small subunit ribosomal RNA [K01979]
* 123719580: small subunit ribosomal RNA [K01979]
* 123719581: small subunit ribosomal RNA [K01979]
* 123719597: small subunit ribosomal RNA [K01979]
* 123719601: small subunit ribosomal RNA [K01979]
* 123719603: small subunit ribosomal RNA [K01979]
* 123719608: small subunit ribosomal RNA [K01979]
* 123719609: small subunit ribosomal RNA [K01979]
* 123719612: small subunit ribosomal RNA [K01979]
* 123719623: small subunit ribosomal RNA [K01979]
* 123719627: small subunit ribosomal RNA [K01979]
* 123719628: small subunit ribosomal RNA [K01979]
* 123719631: small subunit ribosomal RNA [K01979]
* 123719635: small subunit ribosomal RNA [K01979]
* 123719638: small subunit ribosomal RNA [K01979]
* 123719642: small subunit ribosomal RNA [K01979]
* 123719645: small subunit ribosomal RNA [K01979]
* 123719648: small subunit ribosomal RNA [K01979]
* 123719652: small subunit ribosomal RNA [K01979]
* 123719653: small subunit ribosomal RNA [K01979]
* 123719656: small subunit ribosomal RNA [K01979]
* 123719660: small subunit ribosomal RNA [K01979]
* 123719668: small subunit ribosomal RNA [K01979]
* 123719669: small subunit ribosomal RNA [K01979]
* 123719672: small subunit ribosomal RNA [K01979]
* 123719676: small subunit ribosomal RNA [K01979]
* 123719680: small subunit ribosomal RNA [K01979]
* 123719683: small subunit ribosomal RNA [K01979]
* 123719684: small subunit ribosomal RNA [K01979]
* 123719689: small subunit ribosomal RNA [K01979]
* 123719692: small subunit ribosomal RNA [K01979]
* 123719698: small subunit ribosomal RNA [K01979]
* 123719702: small subunit ribosomal RNA [K01979]
* 123719705: small subunit ribosomal RNA [K01979]
* 123719712: small subunit ribosomal RNA [K01979]
* 123719713: small subunit ribosomal RNA [K01979]
* 123719716: small subunit ribosomal RNA [K01979]
* 123719720: small subunit ribosomal RNA [K01979]
* 123719723: small subunit ribosomal RNA [K01979]
* 123719726: small subunit ribosomal RNA [K01979]
* 123719729: small subunit ribosomal RNA [K01979]
* 123719733: small subunit ribosomal RNA [K01979]
* 123719771: small subunit ribosomal RNA [K01979]
* 123719772: small subunit ribosomal RNA [K01979]
* 123719773: small subunit ribosomal RNA [K01979]
* 123719774: small subunit ribosomal RNA [K01979]
* 123719775: small subunit ribosomal RNA [K01979]
* 123719776: small subunit ribosomal RNA [K01979]
* 123719777: small subunit ribosomal RNA [K01979]
* 123719791: small subunit ribosomal RNA [K01979]
* 123719792: small subunit ribosomal RNA [K01979]
* 123719793: small subunit ribosomal RNA [K01979]
* 123719794: small subunit ribosomal RNA [K01979]
* 123719795: small subunit ribosomal RNA [K01979]
* 123719796: small subunit ribosomal RNA [K01979]
* 123719816: small subunit ribosomal RNA [K01979]
* 123719817: small subunit ribosomal RNA [K01979]
* 123719824: small subunit ribosomal RNA [K01979]
* 123719830: small subunit ribosomal RNA [K01979]
* 123719831: small subunit ribosomal RNA [K01979]
* 123719832: small subunit ribosomal RNA [K01979]
* 123719833: small subunit ribosomal RNA [K01979]
* 123719834: small subunit ribosomal RNA [K01979]
* 123719861: small subunit ribosomal RNA [K01979]
* 123719862: small subunit ribosomal RNA [K01979]
* 123719864: small subunit ribosomal RNA [K01979]
* 123719865: small subunit ribosomal RNA [K01979]
* 123719873: small subunit ribosomal RNA [K01979]
* 123719876: small subunit ribosomal RNA [K01979]
* 123719877: small subunit ribosomal RNA [K01979]
* 123719878: small subunit ribosomal RNA [K01979]
* 123719886: small subunit ribosomal RNA [K01979]
* 123719895: small subunit ribosomal RNA [K01979]
* 123719896: small subunit ribosomal RNA [K01979]
* 123719898: small subunit ribosomal RNA [K01979]
* 123719908: small subunit ribosomal RNA [K01979]
* 123719910: small subunit ribosomal RNA [K01979]
* 123719911: small subunit ribosomal RNA [K01979]
* 123719912: small subunit ribosomal RNA [K01979]
* 123719921: small subunit ribosomal RNA [K01979]
* 123718263: large subunit ribosomal RNA [K01982]
* 123718264: large subunit ribosomal RNA [K01982]
* 123718265: large subunit ribosomal RNA [K01982]
* 123718266: large subunit ribosomal RNA [K01982]
* 123718268: large subunit ribosomal RNA [K01982]
* 123718269: large subunit ribosomal RNA [K01982]
* 123719086: large subunit ribosomal RNA [K01982]
* 123719087: large subunit ribosomal RNA [K01982]
* 123719100: large subunit ribosomal RNA [K01982]
* 123719101: large subunit ribosomal RNA [K01982]
* 123719102: large subunit ribosomal RNA [K01982]
* 123719111: large subunit ribosomal RNA [K01982]
* 123719112: large subunit ribosomal RNA [K01982]
* 123719123: large subunit ribosomal RNA [K01982]
* 123719124: large subunit ribosomal RNA [K01982]
* 123719125: large subunit ribosomal RNA [K01982]
* 123719137: large subunit ribosomal RNA [K01982]
* 123719139: large subunit ribosomal RNA [K01982]
* 123719140: large subunit ribosomal RNA [K01982]
* 123719146: large subunit ribosomal RNA [K01982]
* 123719147: large subunit ribosomal RNA [K01982]
* 123719158: large subunit ribosomal RNA [K01982]
* 123719159: large subunit ribosomal RNA [K01982]
* 123719160: large subunit ribosomal RNA [K01982]
* 123719170: large subunit ribosomal RNA [K01982]
* 123719179: large subunit ribosomal RNA [K01982]
* 123719180: large subunit ribosomal RNA [K01982]
* 123719187: large subunit ribosomal RNA [K01982]
* 123719188: large subunit ribosomal RNA [K01982]
* 123719195: large subunit ribosomal RNA [K01982]
* 123719196: large subunit ribosomal RNA [K01982]
* 123719198: large subunit ribosomal RNA [K01982]
* 123719205: large subunit ribosomal RNA [K01982]
* 123719206: large subunit ribosomal RNA [K01982]
* 123719207: large subunit ribosomal RNA [K01982]
* 123719214: large subunit ribosomal RNA [K01982]
* 123719215: large subunit ribosomal RNA [K01982]
* 123719224: large subunit ribosomal RNA [K01982]
* 123719225: large subunit ribosomal RNA [K01982]
* 123719232: large subunit ribosomal RNA [K01982]
* 123719233: large subunit ribosomal RNA [K01982]
* 123719240: large subunit ribosomal RNA [K01982]
* 123719247: large subunit ribosomal RNA [K01982]
* 123719248: large subunit ribosomal RNA [K01982]
* 123719255: large subunit ribosomal RNA [K01982]
* 123719256: large subunit ribosomal RNA [K01982]
* 123719266: large subunit ribosomal RNA [K01982]
* 123719267: large subunit ribosomal RNA [K01982]
* 123719272: large subunit ribosomal RNA [K01982]
* 123719278: large subunit ribosomal RNA [K01982]
* 123719282: large subunit ribosomal RNA [K01982]
* 123719283: large subunit ribosomal RNA [K01982]
* 123719287: large subunit ribosomal RNA [K01982]
* 123719289: large subunit ribosomal RNA [K01982]
* 123719297: large subunit ribosomal RNA [K01982]
* 123719298: large subunit ribosomal RNA [K01982]
* 123719304: large subunit ribosomal RNA [K01982]
* 123719305: large subunit ribosomal RNA [K01982]
* 123719311: large subunit ribosomal RNA [K01982]
* 123719312: large subunit ribosomal RNA [K01982]
* 123719319: large subunit ribosomal RNA [K01982]
* 123719321: large subunit ribosomal RNA [K01982]
* 123719322: large subunit ribosomal RNA [K01982]
* 123719332: large subunit ribosomal RNA [K01982]
* 123719337: large subunit ribosomal RNA [K01982]
* 123719347: large subunit ribosomal RNA [K01982]
* 123719350: large subunit ribosomal RNA [K01982]
* 123719354: large subunit ribosomal RNA [K01982]
* 123719356: large subunit ribosomal RNA [K01982]
* 123719357: large subunit ribosomal RNA [K01982]
* 123719362: large subunit ribosomal RNA [K01982]
* 123719363: large subunit ribosomal RNA [K01982]
* 123719373: large subunit ribosomal RNA [K01982]
* 123719379: large subunit ribosomal RNA [K01982]
* 123719381: large subunit ribosomal RNA [K01982]
* 123719382: large subunit ribosomal RNA [K01982]
* 123719387: large subunit ribosomal RNA [K01982]
* 123719391: large subunit ribosomal RNA [K01982]
* 123719393: large subunit ribosomal RNA [K01982]
* 123719398: large subunit ribosomal RNA [K01982]
* 123719400: large subunit ribosomal RNA [K01982]
* 123719401: large subunit ribosomal RNA [K01982]
* 123719412: large subunit ribosomal RNA [K01982]
* 123719414: large subunit ribosomal RNA [K01982]
* 123719419: large subunit ribosomal RNA [K01982]
* 123719428: large subunit ribosomal RNA [K01982]
* 123719429: large subunit ribosomal RNA [K01982]
* 123719437: large subunit ribosomal RNA [K01982]
* 123719440: large subunit ribosomal RNA [K01982]
* 123719444: large subunit ribosomal RNA [K01982]
* 123719449: large subunit ribosomal RNA [K01982]
* 123719451: large subunit ribosomal RNA [K01982]
* 123719455: large subunit ribosomal RNA [K01982]
* 123719463: large subunit ribosomal RNA [K01982]
* 123719466: large subunit ribosomal RNA [K01982]
* 123719467: large subunit ribosomal RNA [K01982]
* 123719477: large subunit ribosomal RNA [K01982]
* 123719479: large subunit ribosomal RNA [K01982]
* 123719482: large subunit ribosomal RNA [K01982]
* 123719485: large subunit ribosomal RNA [K01982]
* 123719488: large subunit ribosomal RNA [K01982]
* 123719497: large subunit ribosomal RNA [K01982]
* 123719501: large subunit ribosomal RNA [K01982]
* 123719503: large subunit ribosomal RNA [K01982]
* 123719506: large subunit ribosomal RNA [K01982]
* 123719510: large subunit ribosomal RNA [K01982]
* 123719517: large subunit ribosomal RNA [K01982]
* 123719521: large subunit ribosomal RNA [K01982]
* 123719524: large subunit ribosomal RNA [K01982]
* 123719527: large subunit ribosomal RNA [K01982]
* 123719529: large subunit ribosomal RNA [K01982]
* 123719532: large subunit ribosomal RNA [K01982]
* 123719537: large subunit ribosomal RNA [K01982]
* 123719546: large subunit ribosomal RNA [K01982]
* 123719547: large subunit ribosomal RNA [K01982]
* 123719549: large subunit ribosomal RNA [K01982]
* 123719552: large subunit ribosomal RNA [K01982]
* 123719554: large subunit ribosomal RNA [K01982]
* 123719557: large subunit ribosomal RNA [K01982]
* 123719562: large subunit ribosomal RNA [K01982]
* 123719582: large subunit ribosomal RNA [K01982]
* 123719583: large subunit ribosomal RNA [K01982]
* 123719584: large subunit ribosomal RNA [K01982]
* 123719586: large subunit ribosomal RNA [K01982]
* 123719587: large subunit ribosomal RNA [K01982]
* 123719588: large subunit ribosomal RNA [K01982]
* 123719589: large subunit ribosomal RNA [K01982]
* 123719590: large subunit ribosomal RNA [K01982]
* 123719591: large subunit ribosomal RNA [K01982]
* 123719592: large subunit ribosomal RNA [K01982]
* 123719598: large subunit ribosomal RNA [K01982]
* 123719604: large subunit ribosomal RNA [K01982]
* 123719610: large subunit ribosomal RNA [K01982]
* 123719613: large subunit ribosomal RNA [K01982]
* 123719624: large subunit ribosomal RNA [K01982]
* 123719629: large subunit ribosomal RNA [K01982]
* 123719632: large subunit ribosomal RNA [K01982]
* 123719633: large subunit ribosomal RNA [K01982]
* 123719636: large subunit ribosomal RNA [K01982]
* 123719639: large subunit ribosomal RNA [K01982]
* 123719640: large subunit ribosomal RNA [K01982]
* 123719643: large subunit ribosomal RNA [K01982]
* 123719646: large subunit ribosomal RNA [K01982]
* 123719649: large subunit ribosomal RNA [K01982]
* 123719654: large subunit ribosomal RNA [K01982]
* 123719657: large subunit ribosomal RNA [K01982]
* 123719661: large subunit ribosomal RNA [K01982]
* 123719662: large subunit ribosomal RNA [K01982]
* 123719670: large subunit ribosomal RNA [K01982]
* 123719677: large subunit ribosomal RNA [K01982]
* 123719681: large subunit ribosomal RNA [K01982]
* 123719685: large subunit ribosomal RNA [K01982]
* 123719690: large subunit ribosomal RNA [K01982]
* 123719699: large subunit ribosomal RNA [K01982]
* 123719703: large subunit ribosomal RNA [K01982]
* 123719707: large subunit ribosomal RNA [K01982]
* 123719714: large subunit ribosomal RNA [K01982]
* 123719721: large subunit ribosomal RNA [K01982]
* 123719724: large subunit ribosomal RNA [K01982]
* 123719731: large subunit ribosomal RNA [K01982]
* 123719778: large subunit ribosomal RNA [K01982]
* 123719779: large subunit ribosomal RNA [K01982]
* 123719781: large subunit ribosomal RNA [K01982]
* 123719782: large subunit ribosomal RNA [K01982]
* 123719783: large subunit ribosomal RNA [K01982]
* 123719797: large subunit ribosomal RNA [K01982]
* 123719798: large subunit ribosomal RNA [K01982]
* 123719799: large subunit ribosomal RNA [K01982]
* 123719801: large subunit ribosomal RNA [K01982]
* 123719802: large subunit ribosomal RNA [K01982]
* 123719819: large subunit ribosomal RNA [K01982]
* 123719835: large subunit ribosomal RNA [K01982]
* 123719836: large subunit ribosomal RNA [K01982]
* 123719837: large subunit ribosomal RNA [K01982]
* 123719839: large subunit ribosomal RNA [K01982]
* 123719866: large subunit ribosomal RNA [K01982]
* 123719867: large subunit ribosomal RNA [K01982]
* 123719868: large subunit ribosomal RNA [K01982]
* 123719869: large subunit ribosomal RNA [K01982]
* 123719880: large subunit ribosomal RNA [K01982]
* 123719899: large subunit ribosomal RNA [K01982]
* 123719900: large subunit ribosomal RNA [K01982]
* 123719901: large subunit ribosomal RNA [K01982]
* 123719913: large subunit ribosomal RNA [K01982]
* 123719914: large subunit ribosomal RNA [K01982]
* 123719915: large subunit ribosomal RNA [K01982]
* 123719916: large subunit ribosomal RNA [K01982]
* 123707848: 5S ribosomal RNA [K01981]
* 123707850: 5S ribosomal RNA [K01981]
* 123707851: 5S ribosomal RNA [K01981]
* 123707852: 5S ribosomal RNA [K01981]
* 123707853: 5S ribosomal RNA [K01981]
* 123707854: 5S ribosomal RNA [K01981]
* 123707855: 5S ribosomal RNA [K01981]
* 123707856: 5S ribosomal RNA [K01981]
* 123707857: 5S ribosomal RNA [K01981]
* 123707858: 5S ribosomal RNA [K01981]
* 123707859: 5S ribosomal RNA [K01981]
* 123707860: 5S ribosomal RNA [K01981]
* 123707861: 5S ribosomal RNA [K01981]
* 123707862: 5S ribosomal RNA [K01981]
* 123707863: 5S ribosomal RNA [K01981]
* 123707864: 5S ribosomal RNA [K01981]
* 123707866: 5S ribosomal RNA [K01981]
* 123707867: 5S ribosomal RNA [K01981]
* 123707868: 5S ribosomal RNA [K01981]
* 123707869: 5S ribosomal RNA [K01981]
* 123707870: 5S ribosomal RNA [K01981]
* 123707871: 5S ribosomal RNA [K01981]
* 123707872: 5S ribosomal RNA [K01981]
* 123707873: 5S ribosomal RNA [K01981]
* 123707874: 5S ribosomal RNA [K01981]
* 123707875: 5S ribosomal RNA [K01981]
* 123707876: 5S ribosomal RNA [K01981]
* 123707877: 5S ribosomal RNA [K01981]
* 123707878: 5S ribosomal RNA [K01981]
* 123707879: 5S ribosomal RNA [K01981]
* 123707880: 5S ribosomal RNA [K01981]
* 123707884: 5S ribosomal RNA [K01981]
* 123707887: 5S ribosomal RNA [K01981]
* 123709145: 5S ribosomal RNA [K01981]
* 123709155: 5S ribosomal RNA [K01981]
* 123709156: 5S ribosomal RNA [K01981]
* 123711503: 5S ribosomal RNA [K01981]
* 123711504: 5S ribosomal RNA [K01981]
* 123711505: 5S ribosomal RNA [K01981]
* 123711508: 5S ribosomal RNA [K01981]
* 123711509: 5S ribosomal RNA [K01981]
* 123711510: 5S ribosomal RNA [K01981]
* 123711511: 5S ribosomal RNA [K01981]
* 123712651: 5S ribosomal RNA [K01981]
* 123712658: 5S ribosomal RNA [K01981]
* 123716622: 5S ribosomal RNA [K01981]
* 123716677: 5S ribosomal RNA [K01981]
* 123716722: 5S ribosomal RNA [K01981]
* 123716726: 5S ribosomal RNA [K01981]
* 123716771: 5S ribosomal RNA [K01981]
* 123716772: 5S ribosomal RNA [K01981]
* 123716773: 5S ribosomal RNA [K01981]
* 123716774: 5S ribosomal RNA [K01981]
* 123716775: 5S ribosomal RNA [K01981]
* 123716776: 5S ribosomal RNA [K01981]
* 123716777: 5S ribosomal RNA [K01981]
* 123716778: 5S ribosomal RNA [K01981]
* 123716780: 5S ribosomal RNA [K01981]
* 123716781: 5S ribosomal RNA [K01981]
* 123716782: 5S ribosomal RNA [K01981]
* 123716783: 5S ribosomal RNA [K01981]
* 123716784: 5S ribosomal RNA [K01981]
* 123716785: 5S ribosomal RNA [K01981]
* 123716786: 5S ribosomal RNA [K01981]
* 123716787: 5S ribosomal RNA [K01981]
* 123716788: 5S ribosomal RNA [K01981]
* 123716789: 5S ribosomal RNA [K01981]
* 123716791: 5S ribosomal RNA [K01981]
* 123716792: 5S ribosomal RNA [K01981]
* 123716793: 5S ribosomal RNA [K01981]
* 123716794: 5S ribosomal RNA [K01981]
* 123716795: 5S ribosomal RNA [K01981]
* 123716796: 5S ribosomal RNA [K01981]
* 123716797: 5S ribosomal RNA [K01981]
* 123716798: 5S ribosomal RNA [K01981]
* 123716799: 5S ribosomal RNA [K01981]
* 123716800: 5S ribosomal RNA [K01981]
* 123716802: 5S ribosomal RNA [K01981]
* 123716803: 5S ribosomal RNA [K01981]
* 123716804: 5S ribosomal RNA [K01981]
* 123716805: 5S ribosomal RNA [K01981]
* 123716806: 5S ribosomal RNA [K01981]
* 123716807: 5S ribosomal RNA [K01981]
* 123716808: 5S ribosomal RNA [K01981]
* 123716809: 5S ribosomal RNA [K01981]
* 123716810: 5S ribosomal RNA [K01981]
* 123716811: 5S ribosomal RNA [K01981]
* 123716813: 5S ribosomal RNA [K01981]
* 123716814: 5S ribosomal RNA [K01981]
* 123716815: 5S ribosomal RNA [K01981]
* 123716816: 5S ribosomal RNA [K01981]
* 123716817: 5S ribosomal RNA [K01981]
* 123716818: 5S ribosomal RNA [K01981]
* 123716819: 5S ribosomal RNA [K01981]
* 123716820: 5S ribosomal RNA [K01981]
* 123716821: 5S ribosomal RNA [K01981]
* 123716822: 5S ribosomal RNA [K01981]
* 123716824: 5S ribosomal RNA [K01981]
* 123716825: 5S ribosomal RNA [K01981]
* 123716826: 5S ribosomal RNA [K01981]
